# Lipid metabolism > sphingolipid biosynthesis > serine C-palmitoyltransferase complex

Organism: Vanilla planifolia
Source: MapMan bin assignment (PLAZA 5.0)

Lipid metabolism > sphingolipid biosynthesis > serine C-palmitoyltransferase complex > catalytic subunit LCB1 (1):
HPP92_014444

Lipid metabolism > sphingolipid biosynthesis > serine C-palmitoyltransferase complex > catalytic subunit LCB2 (1):
- HPP92_001930

Identifier: 5.4.1
Parent bin: Lipid metabolism > sphingolipid biosynthesis
Child terms with annotated genes: Lipid metabolism > sphingolipid biosynthesis > serine C-palmitoyltransferase complex > catalytic subunit LCB1 (1); Lipid metabolism > sphingolipid biosynthesis > serine C-palmitoyltransferase complex > catalytic subunit LCB2 (1)
